# Biosynthesis of vancomycin group antibiotics - Kribbella flavida
KEGG pathway kfl01055
Organism: Kribbella flavida (Prokaryotes > Bacteria > Actinomycetota > Kribbella)
Derived from the reference map by orthology, which does not show that the pathway is active here.
Class: Metabolism > Metabolism of terpenoids and polyketides

## Reactions
* dTDP-glucose => dTDP-4-oxo-6-deoxy-D-glucose. dTDP-glucose <=> dTDP-4-oxo-6-deoxy-D-glucose + H2O (R06513, EC 4.2.1.46). Catalysed by dTDP-glucose 4,6-dehydratase: Kfla_0679, Kfla_3744.
* Malonyl-CoA => 3,5-Dihydroxyphenylacetyl-CoA. 4 Malonyl-CoA <=> 3,5-Dihydroxyphenylacetyl-CoA + 3 CoA + 4 CO2 + H2O (R06625, EC 2.3.1.246). Catalysed by 3,5-dihydroxyphenylacetyl-CoA synthase: Kfla_4132; isomerase DpgB: Kfla_4131; dehydration protein DpgD: Kfla_4133.
* 3,5-Dihydroxyphenylacetyl-CoA => 3,5-Dihydroxyphenylglyoxylate. 3,5-Dihydroxyphenylacetyl-CoA + Oxygen <=> 3,5-Dihydroxyphenylglyoxylate + CoA (R06624, EC 1.13.11.80). Catalysed by (3,5-dihydroxyphenyl)acetyl-CoA 1,2-dioxygenase: Kfla_4130.
* 3,5-Dihydroxyphenylglyoxylate => 3,5-Dihydroxy-phenylglycine. 3,5-Dihydroxy-phenylglycine + 2-Oxoglutarate <=> 3,5-Dihydroxyphenylglyoxylate + L-Glutamate (R06634, EC 2.6.1.103). Catalysed by (S)-3,5-dihydroxyphenylglycine transaminase: Kfla_4129, Kfla_6051.
* L-Tyrosine + 4-Hydroxyphenylglyoxylate => 3-(4-Hydroxyphenyl)pyruvate + L-4-Hydroxyphenylglycine. 4-Hydroxyphenylglyoxylate + L-Tyrosine <=> L-4-Hydroxyphenylglycine + 3-(4-Hydroxyphenyl)pyruvate (R06626, EC 2.6.1.103). Catalysed by (S)-3,5-dihydroxyphenylglycine transaminase: Kfla_4129, Kfla_6051.
* 3-(4-Hydroxyphenyl)pyruvate => (S)-4-Hydroxymandelate. 3-(4-Hydroxyphenyl)pyruvate + Oxygen <=> (S)-4-Hydroxymandelate + CO2 (R06632, EC 1.13.11.46). Catalysed by 4-hydroxymandelate synthase: Kfla_6066.
* (S)-4-Hydroxymandelate => 4-Hydroxyphenylglyoxylate. (S)-4-Hydroxymandelate + Oxygen <=> 4-Hydroxyphenylglyoxylate + Hydrogen peroxide (R06633, EC 1.1.3.46). Catalysed by 4-hydroxymandelate oxidase: Kfla_6052, Kfla_6167.

## Other genes on the map
* Kfla_0374: glycosyl transferase family 28 [K16444; EC 2.4.1.310]
